FMN biosynthesis in Actinobacillus ureae ATCC 25976

Class: Cofactor biosynthesis. Proteins placed by automatic annotation (unreviewed entries).

Sub-pathway: FMN from riboflavin (ATP route)
Step 1 of 1: riboflavin kinase (EC 2.7.1.26); FAD synthase (EC 2.7.7.2). Genes: ribF (HMPREF0027_0748, E8KFY1)
  riboflavin + ATP = FMN + ADP + H(+) [RHEA:14357]
  FMN + ATP + H(+) = FAD + diphosphate [RHEA:17237]
